MapMan bin: mitochondrial electron transport / ATP synthesis > NADH-DH (type II) > mitochondrial;mitochondrial electron transport / ATP synthesis > NADH-DH > type II
Species: Chlamydomonas reinhardtii
Database: MapMan bin assignment (MapMan 3, JGI v5.5)
Parent bin: mitochondrial electron transport / ATP synthesis > NADH-DH (type II) > mitochondrial;mitochondrial electron transport / ATP synthesis > NADH-DH
Child terms with annotated genes: mitochondrial electron transport / ATP synthesis > NADH-DH (type II) > mitochondrial;mitochondrial electron transport / ATP synthesis > NADH-DH > type II > mitochondrial (1)

mitochondrial electron transport / ATP synthesis > NADH-DH (type II) > mitochondrial;mitochondrial electron transport / ATP synthesis > NADH-DH > type II > mitochondrial (1):
- CHLRE_16g671000v5 (uncharacterized protein)
